One subsystem of AGORA2 Lactobacillus agilis UMNLA4, a genome-scale metabolic model of Lactobacillus agilis UMNLA4, version 2.01: 3 reactions and 1 gene.
Reactions are grouped by the subsystem they have in other AGORA2 strains.

1. Myo-Inositol 1-Phosphatase, EC 3.1.3.25
   H2O + 1D-myo-inositol 1-phosphate(2-) => myo-inositol + phosphate  (cytoplasm)
   Genes: AYP72_RS05980

2. Myo-Inositol 3-Phosphatase, EC 3.1.3.25
   H2O + 1D-myo-inositol 3-phosphate(2-) => myo-inositol + phosphate  (cytoplasm)
   Genes: AYP72_RS05980

3. Myo-Inositol 4-Phosphatase, EC 3.1.3.25
   H2O + 1D-myo-inositol 4-phosphate(2-) => myo-inositol + phosphate  (cytoplasm)
   Genes: AYP72_RS05980

Subsystem: Inositol phosphate metabolism